Carbohydrate metabolism > sucrose metabolism > regulation of sucrose/starch partitioning > bifunctional 6-phosphofructo-2-kinase and fructose-2,6-bisphosphatase
Secale cereale, MapMan bin assignment (PLAZA 5.0)

Identifier: 3.1.5.1
Parent bin: Carbohydrate metabolism > sucrose metabolism > regulation of sucrose/starch partitioning

Genes assigned to this bin (4):
GWHGASIY001438, GWHGASIY038989, GWHGASIY001428, GWHGASIY038781
